Organism: Marinobacter profundi. Proteins placed by automatic annotation (unreviewed entries).

Sub-pathway: FMN from riboflavin (ATP route)
Step 1 of 1: riboflavin kinase (EC 2.7.1.26); FAD synthase (EC 2.7.7.2). Genes: CLH61_15410 (A0A2G1UHL3)
  riboflavin + ATP = FMN + ADP + H(+) [RHEA:14357]
  FMN + ATP + H(+) = FAD + diphosphate [RHEA:17237]

Pathway: FMN biosynthesis (cofactor biosynthesis) in Marinobacter profundi.
